TRNA-queuosine biosynthesis in Pedobacter soli

Class: tRNA modification. Proteins placed by automatic annotation (unreviewed entries).

Member: tRNA-guanosine(34) preQ1 transglycosylase (EC 2.4.2.29). Genes: tgt (SAMN04488024_109174, A0A1G6YYB2)
  7-aminomethyl-7-carbaguanine + guanosine(34) in tRNA = 7-aminomethyl-7-carbaguanosine(34) in tRNA + guanine [RHEA:24104]
Member: S-adenosylmethionine:tRNA ribosyltransferase-isomerase (EC 2.4.99.17). Genes: queA (SAMN04488024_104261, A0A1G6SHV6)
  7-aminomethyl-7-carbaguanosine(34) in tRNA + S-adenosyl-L-methionine = epoxyqueuosine(34) in tRNA + adenine + L-methionine + 2 H(+) [RHEA:32155]
Member: epoxyqueuosine reductase (EC 1.17.99.6). Genes: queG (SAMN04488024_104296, A0A1G6SP12)
  epoxyqueuosine(34) in tRNA + AH2 = queuosine(34) in tRNA + A + H2O [RHEA:32159]
